A KEGG organism pathway
Organism: Acanthopagrus latus (yellowfin seabream) (Eukaryotes > Animals > Fishes > other Teleostei)
Derived from the reference map by orthology, which does not show that the pathway is active here.

Genes:
  119011103: putative selection and upkeep of intraepithelial T-cells protein 1 homolog [K05413]
  119016141: coxsackievirus and adenovirus receptor [K06788]
  vsig8b (119019761): coxsackievirus and adenovirus receptor [K06788]
  vsig8a (119030096): coxsackievirus and adenovirus receptor [K06788]
  cxadr (119030720): coxsackievirus and adenovirus receptor [K06788]

This pathway is Virion - Adenovirus - Acanthopagrus latus (yellowfin seabream).
KEGG pathway alat03267
Class: Genetic Information Processing > Information processing in viruses
